PlantSEED subsystem: Chlorophyll Biosynthesis

Organism: Arabidopsis lyrata. PlantSEED functional roles with their genes and reactions; genes were assigned by protein similarity to curated Arabidopsis enzymes.

Uroporphyrinogen III decarboxylase (EC 4.1.1.37)
  genes: 478916, 903342
  4 H+ + UroporphyrinogenIII => 4 CO2 + CoproporphyrinogenIII
Coproporphyrinogen III oxidase, aerobic (EC 1.3.3.3)
  genes: 911882, 887500
  O2 + 2 H+ + CoproporphyrinogenIII => 2 H2O + 2 CO2 + ProtoporphyrinogenIX
Protoporphyrinogen IX oxidase, aerobic, HemY (EC 1.3.3.4)
  genes: 488256, 912062
  3 O2 + 2 ProtoporphyrinogenIX <=> 6 H2O + 2 Protoporphyrin
Protoporphyrin IX Mg-chelatase subunit D (EC 6.6.1.1)
  genes: 311903
  H2O + ATP + Mg + Protoporphyrin <=> ADP + Phosphate + 3 H+ + Mg-protoporphyrin IX
Protoporphyrin IX Mg-chelatase subunit H (EC 6.6.1.1)
  genes: 909315
  H2O + ATP + Mg + Protoporphyrin <=> ADP + Phosphate + 3 H+ + Mg-protoporphyrin IX
Protoporphyrin IX Mg-chelatase subunit I (EC 6.6.1.1)
  genes: 914833, 494386
  H2O + ATP + Mg + Protoporphyrin <=> ADP + Phosphate + 3 H+ + Mg-protoporphyrin IX
Mg-protoporphyrin O-methyltransferase (EC 2.1.1.11)
  genes: 492328
  S-Adenosyl-L-methionine + Mg-protoporphyrin IX <=> S-Adenosyl-homocysteine + Mg-Protoporphyrin IX 13-monomethyl ester
Mg protoporphyrin IX monomethyl ester oxidative cyclase (aerobic) (EC 1.14.13.81)
  genes: 486137
  NADPH + O2 + H+ + Mg-Protoporphyrin IX 13-monomethyl ester => H2O + NADP + 13(1)-Hydroxy-Mg-protoporphyrin IX 13-monomethyl ester
  NADPH + O2 + H+ + 13(1)-Oxo-Mg-protoporphyrin IX 13-monomethyl ester => 2 H2O + NADP + Divinylprotochlorophyllide
  NADPH + O2 + H+ + 13(1)-Hydroxy-Mg-protoporphyrin IX 13-monomethyl ester => 2 H2O + NADP + 13(1)-Oxo-Mg-protoporphyrin IX 13-monomethyl ester
Divinyl (proto)chlorophyllide a 8-vinyl-reductase (EC 1.3.1.75)
  genes: 488753
  NADPH + H+ + Divinylprotochlorophyllide <=> NADP + monovinyl protochlorophyllide a
Geranylgeranyl diphosphate reductase (EC 1.3.1.83)
  genes: 476582
  NADPH + H+ + Tetrahydrogeranylgeranyl diphosphate => NADP + Phytyl diphosphate
  NADPH + H+ + Dihydrogeranylgeranyl diphosphate => NADP + Tetrahydrogeranylgeranyl diphosphate
  NADPH + H+ + Geranylgeranyl diphosphate => NADP + Dihydrogeranylgeranyl diphosphate
  NADPH + H+ + GG-chl a <=> NADP + dihydroGG-chl a
  NADPH + 2 H+ + tetrahydroGG-chl a <=> NADP + Chlorophyll a
  NADPH + H+ + dihydroGG-chl a <=> NADP + tetrahydroGG-chl a
Chlorophyll a synthase ChlG (EC 2.5.1.62)
  genes: 906533
  2 H+ + Chlorophyllide + Phytyl diphosphate <=> PPi + Chlorophyll a
  H+ + Geranylgeranyl diphosphate + Chlorophyllide <=> PPi + GG-chl a
Light-dependent protochlorophyllide reductase (EC 1.3.1.33)
  genes: 495501, 359798, 470335, 492051
  NADP + Chlorophyllide <=> NADPH + H+ + monovinyl protochlorophyllide a

Class: Cofactors

MetaCyc pathways covered: 3,8-divinyl-chlorophyllide a biosynthesis I (aerobic, light-dependent); chlorophyll a biosynthesis II; chlorophyll a biosynthesis I